SRR22360817_bin.21 (ParkinsonLab/Chicken_microbiome): UTP and CTP de novo biosynthesis
Organism: Candidatus Gallimonas intestinavium
5 reactions and 3 genes.

reaction | equation | compartment | EC | gene rule | PMID
rxn00119_c0: ATP:UMP phosphotransferase | H+ + ATP + UMP <-> ADP + UDP | cytosol | 2.7.4.22, 2.7.4.14, 2.7.4.5 | k141_50660_1089_1784 | -
rxn00364_c0: ATP:CMP phosphotransferase | H+ + ATP + CMP -> ADP + CDP | cytosol | 2.7.4.22, 2.7.4.14, 2.7.4.5 | k141_122184_9746_8526 or k141_50660_1089_1784 | -
rxn00410_c0: UTP:ammonia ligase(ADP-forming) | ATP + NH3 + UTP -> 2 H+ + ADP + Phosphate + CTP | cytosol | 6.3.4.2 | k141_120428_2_1165 | -
rxn00412_c0: UTP:L-glutamine amido-ligase (ADP-forming) | H2O + ATP + L-Glutamine + UTP -> 2 H+ + ADP + Phosphate + L-Glutamate + CTP | cytosol | 6.3.4.2 | k141_120428_2_1165 | -
rxn01219_c0: ATP:dCMP phosphotransferase | H+ + ATP + dCMP <-> ADP + dCDP | cytosol | 2.7.4.22, 2.7.4.14, 2.7.4.5 | k141_122184_9746_8526 or k141_50660_1089_1784 | -

Genes: k141_50660_1089_1784, k141_122184_9746_8526, k141_120428_2_1165